Seed development

Organism: Oryza officinalis
Source: Plant Reactome R-OOF-9623902; GO: seed development (GO:0048316)

Inferred computationally, by protein orthology, from the curated rice pathway; names of forms and residue numbers follow that pathway's proteins.

Parent pathway: Reproductive structure development
Child pathways:
- Regulatory network of nutrient accumulation
- Regulation of seed size

Participating genes (sub-pathways included) (184): OfLcomp10238_c0_seq1, OfLcomp10238_c0_seq2, OfLcomp10341_c0_seq1, OfLcomp11454_c0_seq1, OfLcomp11700_c0_seq1, OfLcomp121525_c0_seq1, OfLcomp121525_c0_seq2, OfLcomp12734_c0_seq1, OfLcomp12734_c0_seq2, OfLcomp12734_c0_seq3, OfLcomp12734_c0_seq4, OfLcomp12740_c0_seq1, OfLcomp127539_c0_seq1, OfLcomp13460_c0_seq1, OfLcomp13828_c0_seq2, OfLcomp13828_c0_seq3, OfLcomp13828_c0_seq4, OfLcomp13828_c0_seq5, OfLcomp1407_c0_seq1, OfLcomp14146_c0_seq1, OfLcomp14146_c0_seq2, OfLcomp14499_c0_seq1, OfLcomp152833_c0_seq1, OfLcomp16594_c0_seq1, OfLcomp170454_c0_seq1, OfLcomp18948_c0_seq5, OfLcomp190179_c0_seq1, OfLcomp19223_c0_seq1, OfLcomp19223_c0_seq10, OfLcomp19223_c0_seq11, OfLcomp19223_c0_seq12, OfLcomp19223_c0_seq13, OfLcomp19223_c0_seq14, OfLcomp19223_c0_seq15, OfLcomp19223_c0_seq16, OfLcomp19223_c0_seq17, OfLcomp19223_c0_seq18, OfLcomp19223_c0_seq2, OfLcomp19223_c0_seq3, OfLcomp19223_c0_seq4, OfLcomp19223_c0_seq5, OfLcomp19223_c0_seq6, OfLcomp19223_c0_seq7, OfLcomp19223_c0_seq8, OfLcomp19223_c0_seq9, OfLcomp20455_c0_seq1, OfLcomp20455_c0_seq2, OfLcomp20496_c0_seq1, OfLcomp20750_c0_seq3, OfLcomp21518_c0_seq1, OfLcomp2478_c0_seq1, OfLcomp2478_c0_seq2, OfLcomp2478_c0_seq3, OfLcomp2478_c0_seq4, OfLcomp25409_c0_seq1, OfLcomp27178_c0_seq1, OfLcomp27178_c0_seq2, OfLcomp27552_c0_seq1, OfLcomp27552_c0_seq2, OfLcomp28815_c0_seq1, OfLcomp29184_c1_seq1, OfLcomp29184_c1_seq2, OfLcomp2941_c0_seq2, OfLcomp296701_c0_seq1, OfLcomp304161_c0_seq1, OfLcomp30650_c0_seq1, OfLcomp3170_c1_seq104, OfLcomp3170_c1_seq110, OfLcomp3170_c1_seq14, OfLcomp3170_c1_seq17, OfLcomp3170_c1_seq71, OfLcomp3190_c0_seq1, OfLcomp3190_c0_seq2, OfLcomp320865_c0_seq1, OfLcomp3382_c0_seq1, OfLcomp3382_c0_seq2, OfLcomp3382_c0_seq3, OfLcomp3382_c0_seq4, OfLcomp3382_c0_seq5, OfLcomp3382_c0_seq6, OfLcomp351028_c0_seq1, OfLcomp3593_c0_seq1, OfLcomp3593_c0_seq2, OfLcomp3593_c0_seq3, OfLcomp36608_c0_seq1, OfLcomp36608_c0_seq2, OfLcomp373_c0_seq1, OfLcomp40263_c0_seq1, OfLcomp41255_c0_seq4, OfLcomp41255_c0_seq5, OfLcomp42063_c0_seq1, OfLcomp42063_c0_seq2, OfLcomp4236_c0_seq1, OfLcomp4236_c0_seq2, OfLcomp43796_c0_seq1, OfLcomp4542_c0_seq1, OfLcomp4556_c0_seq1, OfLcomp46481_c1_seq1, OfLcomp46481_c1_seq2, OfLcomp46481_c1_seq3, OfLcomp46481_c1_seq4, OfLcomp46481_c1_seq5, OfLcomp46481_c1_seq6, OfLcomp4703_c0_seq1, OfLcomp4703_c0_seq2, OfLcomp4866_c0_seq1, OfLcomp4997_c0_seq1, OfLcomp5037_c0_seq1, OfLcomp5057_c0_seq1, OfLcomp5057_c0_seq2, OfLcomp5057_c0_seq3, OfLcomp5057_c0_seq4, OfLcomp52010_c0_seq1, OfLcomp52010_c0_seq2, OfLcomp52010_c0_seq3, OfLcomp52010_c0_seq4, OfLcomp52707_c0_seq1, OfLcomp53_c1_seq2, OfLcomp53_c1_seq3, OfLcomp54876_c0_seq5, OfLcomp54876_c0_seq6, OfLcomp56215_c0_seq1, OfLcomp56398_c0_seq1, OfLcomp5642_c0_seq1, OfLcomp56710_c0_seq1, OfLcomp5815_c0_seq1, OfLcomp5820_c0_seq1, OfLcomp5820_c0_seq2, OfLcomp5954_c0_seq2, OfLcomp59736_c0_seq1, OfLcomp5986_c0_seq1, OfLcomp5986_c0_seq2, OfLcomp60485_c0_seq1, OfLcomp60485_c0_seq2, OfLcomp60636_c0_seq1, OfLcomp619068_c0_seq1, OfLcomp63257_c0_seq1, OfLcomp633_c0_seq1, OfLcomp633_c0_seq2, OfLcomp6347_c0_seq1, OfLcomp6347_c0_seq2, OfLcomp639770_c0_seq1, OfLcomp6958_c1_seq1, OfLcomp7005_c0_seq1, OfLcomp704_c0_seq1, OfLcomp7293_c0_seq1, OfLcomp7836_c0_seq1, OfLcomp7836_c0_seq2, OfLcomp7836_c0_seq3, OfLcomp7969_c0_seq1, OfLcomp7969_c0_seq2, OfLcomp829_c0_seq1, OfLcomp83180_c0_seq1, OfLcomp83180_c0_seq2, OfLcomp8350_c0_seq3, OfLcomp878_c0_seq1, OfLcomp91608_c0_seq1, OfLcomp9169_c0_seq1, OfLcomp91786_c0_seq1, OfLcomp9191_c0_seq1, OfLcomp9191_c0_seq10, OfLcomp9191_c0_seq11, OfLcomp9191_c0_seq12, OfLcomp9191_c0_seq13, OfLcomp9191_c0_seq14, OfLcomp9191_c0_seq15, OfLcomp9191_c0_seq16, OfLcomp9191_c0_seq2, OfLcomp9191_c0_seq3, OfLcomp9191_c0_seq4, OfLcomp9191_c0_seq5, OfLcomp9191_c0_seq6, OfLcomp9191_c0_seq7, OfLcomp9191_c0_seq8, OfLcomp9191_c0_seq9, OfLcomp9258_c0_seq1, OfLcomp9258_c0_seq2, OfLcomp9427_c0_seq3, OfLcomp9706_c0_seq1, OfLcomp9706_c0_seq2, OfLcomp9706_c0_seq3, OfLcomp9706_c0_seq4, OfLcomp9706_c0_seq5, OfLcomp9706_c0_seq6